Organism: Chenopodium quinoa
Source: MapMan bin assignment (PLAZA 5.0)

Genes assigned to this bin (2):
- AUR62038135
- LOC110684312 (photosystem I reaction center subunit psaK, chloroplastic-like)

MapMan bin: Photosynthesis > photophosphorylation > photosystem I > PS-I complex > component PsaK
Identifier: 1.1.4.2.11
Parent bin: Photosynthesis > photophosphorylation > photosystem I > PS-I complex
